Organism: Sequoiadendron giganteum
Source: MapMan bin assignment (PLAZA 5.0)

Receptor protein (3):
SEGI_20904, SEGI_27887, SEGI_31678

Receptor regulatory factor (1):
SEGI_00892

Receptor regulatory factor (1):
SEGI_31472

Modulator (2):
SEGI_38426, SEGI_15250

Transducer (1):
SEGI_08907

EIN2-stabilizing factor (1):
SEGI_39092

Transducer (4):
SEGI_07529, SEGI_16333, SEGI_24778, SEGI_31836

EIN3-substrate-adaptor of SCF ubiquitin protein ligase complex (2):
SEGI_00615, SEGI_36646

MapMan bin: Phytohormone action > ethylene > perception and signal transduction
Identifier: 11.5.2
Parent bin: Phytohormone action > ethylene
Child terms with annotated genes: Phytohormone action > ethylene > perception and signal transduction > receptor protein (ETR/ERS) (3); Phytohormone action > ethylene > perception and signal transduction > receptor regulatory factor (RTE/RTH) (1); Phytohormone action > ethylene > perception and signal transduction > receptor regulatory factor (TRP1) (1); Phytohormone action > ethylene > perception and signal transduction > signal modulator (ARGOS) (2); Phytohormone action > ethylene > perception and signal transduction > signal transducer (EIN2) (1); Phytohormone action > ethylene > perception and signal transduction > EIN2-stabilizing factor (MHZ3) (1); Phytohormone action > ethylene > perception and signal transduction > signal transducer (EIN3/EIL) (4); Phytohormone action > ethylene > perception and signal transduction > EIN3-substrate-adaptor of SCF ubiquitin protein ligase complex (EBF) (2)
